NAD biosynthesis in Rhodoferax ferrireducens T118 DSM 15236

Genome GCF_000013605.1 (Betaproteobacteria); 8 of 9 orthologous groups present.

- NadB, Aspartate oxidase (COG0029; EC 1.4.3.16): RFER_RS15320 (WP_011465308.1, 536 aa)
- NadA, Quinolinate synthase (COG0379; EC 2.5.1.72): RFER_RS06620 (WP_011463621.1, 378 aa)
- NadC, Nicotinate-nucleotide pyrophosphorylase (COG0157; EC 2.4.2.19): RFER_RS06615 (WP_041790307.1, 292 aa)
- PncB, Nicotinate phosphoribosyltransferase (COG1488; EC 6.3.4.21): RFER_RS04130 (WP_011463150.1, 460 aa)
- NadD, Nicotinate mononucleotide adenylyltransferase (COG1057; EC 2.7.7.18): RFER_RS10505 (WP_011464371.1, 198 aa)
- NadE, NAD+ synthase (COG0171; EC 6.3.1.5): RFER_RS08600 (WP_011463997.1, 561 aa)
- PncC, Nicotinamide mononucleotide deamidase (COG1546; EC 3.5.1.42): RFER_RS00385 (WP_011462411.1, 167 aa)
- NadR3, Ribosylnicotinamide kinase (COG3172; EC 2.7.1.22): RFER_RS16440 (WP_011465519.1, 194 aa)
Not found in this genome: NadR (COG1056)
